Drug metabolism - cytochrome P450 in Bordetella flabilis
Subsystem of 463014.3 (emmamglass/ProbioticsAndWomensHealth), a genome-scale metabolic model of Bordetella flabilis. It holds 7 reactions and 32 genes.
The model file names no subsystems; reactions are grouped by the subsystem or pathway that their identifiers have in BiGG, VMH, KEGG or MetaCyc, so a group may be only a fragment of its pathway.
Gene identifiers with a prefix, such as sjp:SJA_C1, appear to be sequence matches in KEGG and can belong to other species.

reaction | equation | compartment | EC | gene rule | PMID
rxn11808_c: 4-Glutathionyl Cyclophosphamide Hydrolase | Aldophosphamide + GSH <-> 4-Glutathionyl cyclophosphamide + H2O | cytosol | 2.5.1.18 | sjp:SJA_C1-19860 or bfz:BAU07_04530 or bfz:BAU07_02520 or bfz:BAU07_21505 or bfz:BAU07_25375 or bfz:BAU07_20390 or hoh:Hoch_1299 or bbt:BBta_6889 or abs:AZOBR_p1130155 or rse:F504_955 or bfz:BAU07_09520 or bfz:BAU07_25465 or cthe:Chro_0852 or bfz:BAU07_07920 or bfz:BAU07_07845 or bfz:BAU07_12685 or hsi:BOX17_13615 or bfz:BAU07_13130 or hadh:FRZ61_20670 or mrm:A7982_02346 | -
rxn11834_c: 2-phenyl-1,3-propanediol monocarbamate:NAD+ oxidoreductase | 2-Phenyl-1,3-propanediol monocarbamate + NAD <-> 3-Carbamoyl-2-phenylpropionaldehyde + NADH + H+ | cytosol | 1.1.1.1 | smd:Smed_2128 or rpb:RPB_1148 or bfz:BAU07_00780 or esi:Exig_1536 or jar:G7057_08870 or reh:H16_B1699 or bxe:Bxe_B2357 or ret:RHE_PF00365 or pact:CA264_20025 or bac:BamMC406_3919 or bpe:BP0777 | -
rxn11838_c: 4-hydroxy-5-phenyltetrahydro-1,3-oxazin-2-one:NAD+ oxidoreductase | 4-Hydroxy-5-phenyltetrahydro-1,3-oxazin-2-one + NAD -> 5-Phenyl-1,3-oxazinane-2,4-dione + NADH + H+ | cytosol | 1.1.1.1 | smd:Smed_2128 or rpb:RPB_1148 or bfz:BAU07_00780 or esi:Exig_1536 or jar:G7057_08870 or reh:H16_B1699 or bxe:Bxe_B2357 or ret:RHE_PF00365 or pact:CA264_20025 or bac:BamMC406_3919 or bpe:BP0777 | -
rxn11809_c: alcophosphamide:NAD+ oxidoreductase | NADH + H+ + Aldophosphamide <-> Alcophosphamide + NAD | cytosol | 1.1.1.1 | smd:Smed_2128 or rpb:RPB_1148 or bfz:BAU07_00780 or esi:Exig_1536 or jar:G7057_08870 or reh:H16_B1699 or bxe:Bxe_B2357 or ret:RHE_PF00365 or pact:CA264_20025 or bac:BamMC406_3919 or bpe:BP0777 | -
rxn12039_c: Demethylcitalopram:Oxygen Oxidoreductase(Deaminating)(Flavin-Containing) | Demethylcitalopram + H2O + O2 -> Methanamine + Citalopram aldehyde + H2O2 | cytosol | 1.4.3.4 | bfz:BAU07_09140 | -
rxn12038_c: Citalopram:oxygen oxidoreductase(deaminating)(flavin-containing) | Citalopram + H2O + O2 <-> H2O2 + (CH3)2NH + Citalopram aldehyde | cytosol | 1.4.3.4 | bfz:BAU07_09140 | -
rxn11875_c: Didemethylcitalopram:Oxygen Oxidoreductase(Deaminating)(Flavin-Containing) | Didemethylcitalopram + H2O + O2 -> NH3 + H2O2 + Citalopram aldehyde | cytosol | 1.4.3.4 | bfz:BAU07_09140 | -

Genes: sjp:SJA_C1-19860, bfz:BAU07_04530, bfz:BAU07_02520, bfz:BAU07_21505, bfz:BAU07_25375, bfz:BAU07_20390, hoh:Hoch_1299, bbt:BBta_6889, abs:AZOBR_p1130155, rse:F504_955, bfz:BAU07_09520, bfz:BAU07_25465, cthe:Chro_0852, bfz:BAU07_07920, bfz:BAU07_07845, bfz:BAU07_12685, hsi:BOX17_13615, bfz:BAU07_13130, hadh:FRZ61_20670, mrm:A7982_02346, smd:Smed_2128, rpb:RPB_1148, bfz:BAU07_00780, esi:Exig_1536, jar:G7057_08870, reh:H16_B1699, bxe:Bxe_B2357, ret:RHE_PF00365, pact:CA264_20025, bac:BamMC406_3919, bpe:BP0777, bfz:BAU07_09140